MapMan bin: Redox homeostasis > ascorbate-based redox regulation > ascorbate metabolism > L-galactose biosynthesis pathway > GDP-D-mannose pyrophosphorylase (VTC1)
Species: Anthoceros agrestis
Database: MapMan bin assignment (PLAZA 5.0)
Identifier: 10.5.6.1.3
Parent bin: Redox homeostasis > ascorbate-based redox regulation > ascorbate metabolism > L-galactose biosynthesis pathway

Genes assigned to this bin (3):
- AagrBONN_evm.TU.Sc2ySwM_117.1508
- AagrBONN_evm.TU.Sc2ySwM_228.909
- AagrBONN_evm.TU.Sc2ySwM_117.1509
